Pathway: Starch and sucrose metabolism - Allofrancisella frigidaquae
KEGG pathway afri00500
Organism: Allofrancisella frigidaquae (Prokaryotes > Bacteria > other Gammaproteobacteria > Allofrancisella)
Derived from the reference map by orthology, which does not show that the pathway is active here.
Only part of this genome's gene assignments is listed here.
Class: Metabolism > Carbohydrate metabolism

Reactions:
- D-Glucose 1-phosphate => UDP-glucose. UTP + D-Glucose 1-phosphate <=> Diphosphate + UDP-glucose (R00289, EC 2.7.7.9). Catalysed by UTP--glucose-1-phosphate uridylyltransferase: galU (E3E15_04585).
- D-Glucose 1-phosphate <=> D-Glucose 6-phosphate (R08639, EC 5.4.2.2). Catalysed by phosphomannomutase / phosphoglucomutase: E3E15_01325.
- D-Glucose 1-phosphate => CDP-glucose. CTP + D-Glucose 1-phosphate <=> Diphosphate + CDP-glucose (R00956, EC 2.7.7.33). Catalysed by glucose-1-phosphate cytidylyltransferase: rfbF (E3E15_05615).
- D-Glucose => D-Glucose 6-phosphate. ATP + D-Glucose <=> ADP + D-Glucose 6-phosphate (R00299, EC 2.7.1.2). Catalysed by glucokinase: glk (E3E15_06135).
- D-Glucose 6-phosphate <=> D-Fructose 6-phosphate (R00771, EC 5.3.1.9). Catalysed by glucose-6-phosphate isomerase: E3E15_02420.
- D-Fructose => D-Fructose 6-phosphate. ATP + D-Fructose <=> ADP + D-Fructose 6-phosphate (R00760, EC 2.7.1.4). Catalysed by fructokinase: E3E15_02285.
